MapMan bin: Protein biosynthesis > translation elongation > eEF2 mRNA-translocation factor activity > regulatory eEF2 diphthamide-modification > diphthamide biosynthesis chaperone (DPH3)
Species: Beta vulgaris
Database: MapMan bin assignment (PLAZA 5.0)
Identifier: 17.5.2.2.3
Parent bin: Protein biosynthesis > translation elongation > eEF2 mRNA-translocation factor activity > regulatory eEF2 diphthamide-modification

Genes assigned to this bin (2):
- EL10Ac5g11848
- EL10Ac9g21799
